Organism: Tarenaya hassleriana
Source: MapMan bin assignment (PLAZA 5.0)

Genes assigned to this bin (2):
- THA.LOC104824384
- THA.LOC104803235

MapMan bin: Coenzyme metabolism > chlorophyll metabolism > chlorophyll biosynthesis > Mg-protoporphyrin IX monomethylester cyclase complex > catalytic component CRD1
Identifier: 7.13.1.3.1
Parent bin: Coenzyme metabolism > chlorophyll metabolism > chlorophyll biosynthesis > Mg-protoporphyrin IX monomethylester cyclase complex
